A KEGG organism pathway
Organism: Actinidia eriantha (wild kiwifruit) (Eukaryotes > Plants > Eudicots > Actinidiaceae)
Derived from the reference map by orthology, which does not show that the pathway is active here.

Interactions and regulation (reference wiring, genes placed by orthology)
  Key: -> activation, -| inhibition, => induced expression, =| repressed expression, --- binding, -+- dissociation, ..> indirect effect, -/- lost interaction, ... state change.
  130786939 [FLS2] group (130786939 [FLS2], 130764672 [FLS2], 130780006 [FLS2], 130780022 [FLS2]) --- 130779743 [BAK1] group (130779743 [BAK1], 130781509 [BAK1], 130781584 [BAK1], 130755685 [BAK1]); DND1 group (DND1, CNGC18, CNGC5, 130761000 [CNGC], 130761561 [CNGC], 130773992 [CNGC], 130762693 [CNGC], 130775457 [CNGC], 130789554 [CNGC], 130777010 [CNGC], 130789993 [CNGC], 130751289 [CNGC], 130752492 [CNGC], 130767346 [CNGC], 130793470 [CNGC], 130754604 [CNGC], 130769320 [CNGC], 130783653 [CNGC], 130796586 [CNGC], 130760261 [CNGC])
  Calcium cation -> CP1 group (CP1, 130760478 [CALM], 130760798 [CALM], 130772964 [CALM], 130761185 [CALM], 130786878 [CALM], 130762390 [CALM], 130789319 [CALM], 130790059 [CALM], 130779538 [CALM], 130766585 [CALM], 130766587 [CALM], 130766588 [CALM], 130766671 [CALM], 130766672 [CALM], 130766673 [CALM], 130768156 [CALM], 130768625 [CALM], 130770027 [CALM], 130770313 [CALM], 130770314 [CALM], 130770315 [CALM], 130770316 [CALM], 130770317 [CALM], 130770319 [CALM], 130796141 [CALM], 130785332 [CALM], 130773488 [CML], 130785982 [CML], 130786511 [CML], 130761752 [CML], 130773929 [CML], 130773942 [CML], 130762219 [CML], 130774975 [CML], 130775002 [CML], 130787839 [CML], 130788070 [CML], 130788299 [CML], 130763023 [CML], 130776011 [CML], 130788508 [CML], 130789085 [CML], 130763519 [CML], 130776292 [CML], 130776597 [CML], 130776677 [CML], 130776825 [CML], 130750871 [CML], 130764044 [CML], 130777307 [CML], 130777459 [CML], 130790201 [CML], 130764739 [CML], 130764971 [CML], 130765018 [CML], 130778255 [CML], 130752180 [CML], 130749881 [CML], 130792062 [CML], 130766490 [CML], 130767182 [CML], 130781141 [CML], 130792984 [CML], 130755061 [CML], 130768210 [CML], 130768217 [CML], 130768295 [CML], 130768385 [CML], 130768405 [CML], 130768446 [CML], 130768932 [CML], 130782203 [CML], 130756293 [CML], 130769915 [CML], 130782779 [CML], 130782713 [CML], 130783103 [CML], 130795680 [CML], 130757613 [CML], 130770691 [CML], 130796654 [CML], 130757961 [CML], 130758383 [CML], 130771833 [CML], 130784507 [CML], 130784796 [CML], 130758960 [CML], 130759188 [CML], 130759475 [CML], 130759594 [CML], 130759710 [CML], 130759815 [CML], 130759824 [CML]); CRK group (CRK, 130760447 [CPK], 130760666 [CPK], 130762929 [CPK], 130776026 [CPK], 130763160 [CPK], 130776449 [CPK], 130789446 [CPK], 130789447 [CPK], 130789173 [CPK], 130764214 [CPK], 130764423 [CPK], 130777494 [CPK], 130765692 [CPK], 130753461 [CPK], 130766665 [CPK], 130780350 [CPK], 130767590 [CPK], 130793415 [CPK], 130793435 [CPK], 130781648 [CPK], 130755961 [CPK], 130769014 [CPK], 130782000 [CPK], 130794723 [CPK], 130794753 [CPK], 130782780 [CPK], 130795383 [CPK], 130757695 [CPK], 130770828 [CPK], 130784007 [CPK], 130758341 [CPK], 130784648 [CPK], 130758650 [CPK], 130759055 [CPK], 130772067 [CPK], 130785230 [CPK], 130769368 [CPK], 130757658 [CPK], 130753994 [CPK], 130766910 [CPK], 130753955 [CPK], 130773926 [CPK], 130777520 [CPK], 130779829 [CPK], 130782932 [CPK], 130790127 [CPK]); 130790112 [RBOH] group (130790112 [RBOH], 130753151 [RBOH], 130767604 [RBOH], 130793549 [RBOH], 130796273 [RBOH], 130759422 [RBOH])
  Calcium cation -> 130764972 [MPK4]/130794455 [MPK4]/130783398 [MPK4]; 130762635 [MPK3] group (130762635 [MPK3], 130790434 [MPK3], 130765451 [MPK6], 130796267 [MPK6], 130796448 [MPK6]) (indirect effect)
  CRK group -> 130790112 [RBOH] group (phosphorylation)
  CP1 group -> NOA1
  130764972 [MPK4]/130794455 [MPK4]/130783398 [MPK4] -> 130761164 [WRKY33] group (130761164 [WRKY33], 130773582 [WRKY33], 130773669 [WRKY33], 130773785 [WRKY33], 130774070 [WRKY33], 130795049 [WRKY33], 130770041 [WRKY33], 130795750 [WRKY33]) (indirect effect)
  130762635 [MPK3] group -> WRKY29 group (WRKY29, 130794412 [WRKY29], 130765003 [WRKY22], 130752400 [WRKY22], 130752478 [WRKY22], 130792543 [WRKY22], 130781819 [WRKY22], 130782510 [WRKY22], 130782575 [WRKY22], 130756971 [WRKY22], 130759136 [WRKY22], 130759449 [WRKY22]) (indirect effect)
  130786939 [FLS2] group -> 130786166 [MEKK1]/130787902 [MEKK1]
  130786166 [MEKK1]/130787902 [MEKK1] -> 130764972 [MPK4]/130794455 [MPK4]/130783398 [MPK4] (indirect effect)
  130786166 [MEKK1]/130787902 [MEKK1] -> 130790339 [MAP2K1]/130756263 [MAP2K1]; 130787494 [MKK4_5]/130787572 [MKK4_5]/130763140 [MKK4_5] (phosphorylation)
  130787494 [MKK4_5]/130787572 [MKK4_5]/130763140 [MKK4_5] -> 130762635 [MPK3] group (phosphorylation)
  130790339 [MAP2K1]/130756263 [MAP2K1] -> 130764972 [MPK4]/130794455 [MPK4]/130783398 [MPK4] (phosphorylation)
  130790339 [MAP2K1]/130756263 [MAP2K1] -> 130762635 [MPK3] group (indirect effect)
  130791164 [RIN4] group (130791164 [RIN4], 130794205 [RIN4], 130782254 [RIN4], 130782257 [RIN4], 130794945 [RIN4], 130769820 [RIN4], 130769862 [RIN4]) --- 130760542 [RPM1] group (130760542 [RPM1], 130786406 [RPM1], 130765404 [RPM1], 130765594 [RPM1], 130765841 [RPM1], 130765843 [RPM1], 130765844 [RPM1], 130765845 [RPM1], 130765846 [RPM1], 130765847 [RPM1], 130765848 [RPM1], 130753043 [RPM1], 130766181 [RPM1], 130766183 [RPM1], 130766184 [RPM1], 130753981 [RPM1], 130753982 [RPM1], 130782001 [RPM1], 130756305 [RPM1], 130756902 [RPM1], 130795614 [RPM1], 130783866 [RPM1], 130783927 [RPM1], 130760173 [RPM1])
  130760542 [RPM1] group -> the complex of 130776051 [HSP90B] group (130776051 [HSP90B], 130750829 [HSP90B], 130790268 [HSP90B], 130779657 [HSP90B], 130769264 [HSP90B], 130758923 [HSP90B], 130762231 [HSP90A], 130750880 [HSP90A], 130765532 [HSP90A], 130753538 [HSP90A], 130767755 [HSP90A], 130772532 [HSP90A]) + 130791308 [SUGT1]/130766058 [SUGT1]/130795309 [SUGT1] + 130762129 [RAR1]/130791774 [RAR1] (indirect effect)
  130791164 [RIN4] group -> RPS2 group (RPS2, 130763039 [RPS2], 130751664 [RPS2], 130778440 [RPS2], 130755657 [RPS2], 130755663 [RPS2], 130755758 [RPS2], 130782405 [RPS2], 130771372 [RPS2], 130771394 [RPS2], 130771407 [RPS2], 130771437 [RPS2], 130771571 [RPS2], 130772417 [RPS2], 130772418 [RPS2], 130772419 [RPS2], 130772421 [RPS2]) (dissociation)
  RPS2 group -> the complex of 130776051 [HSP90B] group + 130791308 [SUGT1]/130766058 [SUGT1]/130795309 [SUGT1] + 130762129 [RAR1]/130791774 [RAR1] (indirect effect)

Genes
  130760447: calcium-dependent protein kinase-like [K13412; EC 2.7.11.1]
  130760666: calcium-dependent protein kinase 1-like [K13412; EC 2.7.11.1]
  130762929: calcium-dependent protein kinase 17-like [K13412; EC 2.7.11.1]
  130776026: calcium-dependent protein kinase 29 [K13412; EC 2.7.11.1]
  130763160: calcium-dependent protein kinase 10-like [K13412; EC 2.7.11.1]
  130776449: calcium-dependent protein kinase 11-like [K13412; EC 2.7.11.1]
  130789446: calcium-dependent protein kinase 26-like [K13412; EC 2.7.11.1]
  130789447: calcium-dependent protein kinase 2-like [K13412; EC 2.7.11.1]
  130789173: calcium-dependent protein kinase 24-like [K13412; EC 2.7.11.1]
  130764214: calcium-dependent protein kinase 1-like [K13412; EC 2.7.11.1]
  130764423: calcium-dependent protein kinase 13-like [K13412; EC 2.7.11.1]
  130777494: calcium-dependent protein kinase SK5-like [K13412; EC 2.7.11.1]
  130765692: calcium-dependent protein kinase 1-like [K13412; EC 2.7.11.1]
  130753461: calcium-dependent protein kinase 2-like [K13412; EC 2.7.11.1]
  130766665: calcium-dependent protein kinase 17-like [K13412; EC 2.7.11.1]
  130780350: calcium-dependent protein kinase 26-like [K13412; EC 2.7.11.1]
  130767590: calcium-dependent protein kinase 7-like [K13412; EC 2.7.11.1]
  130793415: calcium-dependent protein kinase 4-like [K13412; EC 2.7.11.1]
  130793435: calcium-dependent protein kinase 26 isoform X1 [K13412; EC 2.7.11.1]
  130781648: calcium-dependent protein kinase 7-like [K13412; EC 2.7.11.1]
  130755961: calcium-dependent protein kinase 10-like [K13412; EC 2.7.11.1]
  130769014: LOW QUALITY PROTEIN: calcium-dependent protein kinase SK5-like [K13412; EC 2.7.11.1]
  130782000: calcium-dependent protein kinase 20-like [K13412; EC 2.7.11.1]
  130794723: LOW QUALITY PROTEIN: calcium-dependent protein kinase 1-like [K13412; EC 2.7.11.1]
  130794753: calcium-dependent protein kinase 13 [K13412; EC 2.7.11.1]
  130782780: calcium and calcium/calmodulin-dependent serine/threonine-protein kinase-like [K13412; EC 2.7.11.1]
  130795383: calcium-dependent protein kinase 20-like [K13412; EC 2.7.11.1]
  130757695: calcium-dependent protein kinase 26-like [K13412; EC 2.7.11.1]
  130770828: calcium-dependent protein kinase 17-like [K13412; EC 2.7.11.1]
  130784007: calcium-dependent protein kinase 28-like [K13412; EC 2.7.11.1]
  130758341: calcium-dependent protein kinase 28-like isoform X1 [K13412; EC 2.7.11.1]
  130784648: calcium-dependent protein kinase 26-like isoform X1 [K13412; EC 2.7.11.1]
  130758650: calcium-dependent protein kinase 11-like isoform X1 [K13412; EC 2.7.11.1]
  130759055: calcium-dependent protein kinase 29-like [K13412; EC 2.7.11.1]
  130772067: calcium-dependent protein kinase 2-like [K13412; EC 2.7.11.1]
  130785230: calcium-dependent protein kinase 32-like [K13412; EC 2.7.11.1]
  130769368: CDPK-related kinase 5-like [K13412; EC 2.7.11.1]
  130757658: CDPK-related kinase 1-like [K13412; EC 2.7.11.1]
  130753994: CDPK-related kinase 3-like [K13412; EC 2.7.11.1]
  130766910: CDPK-related kinase 4-like [K13412; EC 2.7.11.1]
  130753955: CDPK-related kinase 4-like isoform X1 [K13412; EC 2.7.11.1]
  130773926: CDPK-related kinase 5-like [K13412; EC 2.7.11.1]
  130777520: CDPK-related protein kinase-like [K13412; EC 2.7.11.1]
  130779829: CDPK-related kinase 5-like isoform X1 [K13412; EC 2.7.11.1]
  130782932: CDPK-related kinase 3-like [K13412; EC 2.7.11.1]
  CRK (130784316): LOW QUALITY PROTEIN: CDPK-related protein kinase [K13412; EC 2.7.11.1]
  130790127: LOW QUALITY PROTEIN: CDPK-related kinase 7-like [K13412; EC 2.7.11.1]
  130790112: respiratory burst oxidase homolog protein E-like isoform X1 [K13447; EC 1.6.3.-, 1.11.1.-]
  130753151: respiratory burst oxidase homolog protein A-like [K13447; EC 1.6.3.-, 1.11.1.-]
  130767604: respiratory burst oxidase homolog protein C-like [K13447; EC 1.6.3.-, 1.11.1.-]
  130793549: respiratory burst oxidase homolog protein A [K13447; EC 1.6.3.-, 1.11.1.-]
  130796273: respiratory burst oxidase homolog protein C-like [K13447; EC 1.6.3.-, 1.11.1.-]
  130759422: respiratory burst oxidase homolog protein C-like [K13447; EC 1.6.3.-, 1.11.1.-]
  130761000: protein CNGC15b [K05391]
  DND1 (130772986): cyclic nucleotide-gated ion channel 2-like [K05391]
  130761561: cyclic nucleotide-gated ion channel 1-like [K05391]
  130773992: cyclic nucleotide-gated ion channel 2-like [K05391]
  130762693: probable cyclic nucleotide-gated ion channel 5 [K05391]
  130775457: cyclic nucleotide-gated ion channel 2-like [K05391]
  130789554: cyclic nucleotide-gated ion channel 4-like isoform X1 [K05391]
  130750420: cyclic nucleotide-gated ion channel 17-like isoform X1 [K27629]
  130777010: cyclic nucleotide-gated ion channel 2-like [K05391]
  130789993: cyclic nucleotide-gated ion channel 4-like [K05391]
  130751289: cyclic nucleotide-gated ion channel 4-like [K05391]
  130752492: cyclic nucleotide-gated ion channel 1-like isoform X1 [K05391]
  130767346: cyclic nucleotide-gated ion channel 1-like [K05391]
  130793470: probable cyclic nucleotide-gated ion channel 14 [K05391]
  130754604: probable cyclic nucleotide-gated ion channel 5 isoform X1 [K05391]
  CNGC18 (130769241): LOW QUALITY PROTEIN: cyclic nucleotide-gated ion channel 18-like [K05391]
  130769320: cyclic nucleotide-gated ion channel 2-like [K05391]
  130783653: cyclic nucleotide-gated ion channel 1-like [K05391]
  130796586: cyclic nucleotide-gated ion channel 18-like [K05391]
  CNGC5 (130785160): probable cyclic nucleotide-gated ion channel 5 [K05391]
  130760261: protein CNGC15b-like [K05391]
  130760478: probable calcium-binding protein CML46 [K02183]
  130760798: calcium-binding protein CP1-like [K02183]
  130772964: probable calcium-binding protein CML46 [K02183]
  130761185: probable calcium-binding protein CML46 [K02183]
  CP1 (130773713): calcium-binding protein CP1-like [K02183]
  130786878: probable calcium-binding protein CML46 [K02183]
  130762390: probable calcium-binding protein CML45 [K02183]
  130789319: probable calcium-binding protein CML46 [K02183]
  130790059: calmodulin-7-like [K02183]
  130779538: probable calcium-binding protein CML46 [K02183]
  130766585: probable calcium-binding protein CML45 [K02183]
  130766587: probable calcium-binding protein CML45 [K02183]
  130766588: probable calcium-binding protein CML45 [K02183]
  130766671: calmodulin-7-like isoform X1 [K02183]
  130766672: calmodulin-7-like [K02183]
  130766673: calmodulin-7 [K02183]
  130768156: probable calcium-binding protein CML46 [K02183]
  130768625: probable calcium-binding protein CML45 [K02183]
  130770027: calmodulin-2/4-like isoform X1 [K02183]
  130770313: calmodulin-7 [K02183]
  130770314: calmodulin-7 [K02183]
  130770315: calmodulin-1-like [K02183]
  130770316: calmodulin-2/4-like [K02183]
  130770317: calmodulin-1-like [K02183]
  130770319: calmodulin-2/4-like [K02183]
  130796141: probable calcium-binding protein CML46 [K02183]
  130785332: calmodulin-2/4-like [K02183]
  130773488: probable calcium-binding protein CML49 [K13448]
  130785982: probable calcium-binding protein CML44 [K13448]
  130786511: calmodulin-like protein 30 [K13448]
  130761752: calmodulin-like protein 3 [K13448]
  130773929: calmodulin-like protein 30 [K13448]
  130773942: caltractin-like [K13448]
  130762219: probable calcium-binding protein CML21 isoform X1 [K13448]
  130774975: calcium-binding protein CAST-like [K13448]
  130775002: probable calcium-binding protein CML36 [K13448]
  130787839: putative calcium-binding protein CML23 [K13448]
  130788070: putative calcium-binding protein CML23 [K13448]
  130788299: putative calcium-binding protein CML23 [K13448]
  130763023: calcium-binding allergen Ole e 8-like [K13448]
  130776011: probable calcium-binding protein CML44 [K13448]
  130788508: probable calcium-binding protein CML28 [K13448]
  130789085: calcium-binding protein CBP-like [K13448]
  130763519: calmodulin-like protein 11 [K13448]
  130776292: probable calcium-binding protein CML44 [K13448]
  130776597: probable calcium-binding protein CML44 [K13448]
  130776677: probable calcium-binding protein CML44 [K13448]
  130776825: putative calcium-binding protein CML19 [K13448]
  130750871: calmodulin-like [K13448]
  130764044: probable calcium-binding protein CML18 [K13448]
  130777307: probable calcium-binding protein CML41 [K13448]
  130777459: putative calcium-binding protein CML19 [K13448]
  130790201: probable calcium-binding protein CML35 [K13448]
  130764739: probable calcium-binding protein CML13 [K13448]
  130764971: probable calcium-binding protein CML16 [K13448]
  130765018: probable calcium-binding protein CML25 [K13448]
  130778255: polcalcin Bet v 4-like [K13448]
  130752180: probable calcium-binding protein CML35 [K13448]
  130749881: calmodulin-like protein 3 [K13448]
  130792062: probable calcium-binding protein CML21 [K13448]
  130766490: probable calcium-binding protein CML15 [K13448]
  130767182: probable calcium-binding protein CML48 [K13448]
  130781141: calmodulin-like protein 30 [K13448]
  130792984: probable calcium-binding protein CML18 [K13448]
  130755061: calcium-binding allergen Ole e 8-like [K13448]
  130768210: putative calcium-binding protein CML19 [K13448]
  130768217: probable calcium-binding protein CML25 [K13448]
  130768295: putative calcium-binding protein CML19 [K13448]
  130768385: probable calcium-binding protein CML41 [K13448]
  130768405: calmodulin-like protein 30 [K13448]
  130768446: caltractin-like [K13448]
  130768932: probable calcium-binding protein CML13 [K13448]
  130782203: probable calcium-binding protein CML44 [K13448]
  130756293: calcium-binding protein CBP-like [K13448]
  130769915: calmodulin-like protein 3 [K13448]
  130782779: calmodulin-like protein 3 [K13448]
  130782713: calmodulin-like protein 3 [K13448]
  130783103: probable calcium-binding protein CML22 [K13448]
  130795680: calcium-binding protein CAST-like [K13448]
  130757613: probable calcium-binding protein CML35 [K13448]
  130770691: probable calcium-binding protein CML48 [K13448]
  130796654: uncharacterized protein LOC130796654 [K13448]
  130757961: probable calcium-binding protein CML41 [K13448]
  130758383: calmodulin-like protein 11 [K13448]
  130771833: probable calcium-binding protein CML22 isoform X1 [K13448]
  130784507: polcalcin Bet v 4 [K13448]
  130784796: probable calcium-binding protein CML18 [K13448]
  130758960: putative calcium-binding protein CML23 [K13448]
  130759188: putative calcium-binding protein CML23 [K13448]
  130759475: putative calcium-binding protein CML23 [K13448]
  130759594: putative calcium-binding protein CML23 [K13448]
  130759710: calmodulin-like protein 3 [K13448]
  130759815: putative calcium-binding protein CML23 [K13448]
  130759824: putative calcium-binding protein CML23 [K13448]
  NOA1 (130769119): putative nitric oxide synthase isoform X1 [K13427]
  130764972: mitogen-activated protein kinase 6-like [K20600; EC 2.7.11.24]
  130794455: mitogen-activated protein kinase 6 [K20600; EC 2.7.11.24]
  130783398: LOW QUALITY PROTEIN: mitogen-activated protein kinase homolog MMK2-like [K20600; EC 2.7.11.24]
  130786939: receptor kinase-like protein Xa21 isoform X1 [K13420; EC 2.7.11.1]
  130764672: probable LRR receptor-like serine/threonine-protein kinase At3g47570 [K13420; EC 2.7.11.1]
  130780006: LRR receptor-like serine/threonine-protein kinase FLS2 [K13420; EC 2.7.11.1]
  130780022: LRR receptor-like serine/threonine-protein kinase FLS2 [K13420; EC 2.7.11.1]
  130779743: BRASSINOSTEROID INSENSITIVE 1-associated receptor kinase 1-like [K13416; EC 2.7.10.1, 2.7.11.1]
  130781509: BRASSINOSTEROID INSENSITIVE 1-associated receptor kinase 1-like isoform X1 [K13416; EC 2.7.10.1, 2.7.11.1]
  130781584: BRASSINOSTEROID INSENSITIVE 1-associated receptor kinase 1-like isoform X1 [K13416; EC 2.7.10.1, 2.7.11.1]
  130755685: BRASSINOSTEROID INSENSITIVE 1-associated receptor kinase 1-like [K13416; EC 2.7.10.1, 2.7.11.1]
  130773286: elongation factor Tu, chloroplastic [K02358]
  130773418: elongation factor Tu, mitochondrial-like [K02358]
  130763062: elongation factor Tu, chloroplastic [K02358]
  130750078: elongation factor Tu, chloroplastic-like [K02358]
  130751274: elongation factor Tu, mitochondrial-like [K02358]
  130754239: elongation factor Tu, chloroplastic-like [K02358]
  130770635: elongation factor Tu, mitochondrial [K02358]
  130786166: mitogen-activated protein kinase kinase kinase 1-like [K13414; EC 2.7.11.25]
  130787902: mitogen-activated protein kinase kinase kinase 1-like [K13414; EC 2.7.11.25]
  130790339: mitogen-activated protein kinase kinase 6-like [K04368; EC 2.7.12.2]
  130756263: LOW QUALITY PROTEIN: mitogen-activated protein kinase kinase 6-like [K04368; EC 2.7.12.2]
  130787494: mitogen-activated protein kinase kinase 5-like [K13413; EC 2.7.12.2]
  130787572: mitogen-activated protein kinase kinase 5-like [K13413; EC 2.7.12.2]
  130763140: mitogen-activated protein kinase kinase 5-like [K13413; EC 2.7.12.2]
  130762635: mitogen-activated protein kinase 3-like [K20536; EC 2.7.11.24]
  130790434: mitogen-activated protein kinase 3-like [K20536; EC 2.7.11.24]
  130765451: mitogen-activated protein kinase homolog NTF4 [K14512; EC 2.7.11.24]
  130796267: mitogen-activated protein kinase homolog NTF4-like [K14512; EC 2.7.11.24]
  130796448: mitogen-activated protein kinase homolog NTF4-like [K14512; EC 2.7.11.24]
  130761164: probable WRKY transcription factor 26 isoform X1 [K13424]
  130773582: probable WRKY transcription factor 26 [K13424]
  130773669: probable WRKY transcription factor 26 [K13424]
  130773785: WRKY transcription factor WRKY24-like [K13424]
  130774070: probable WRKY transcription factor 26 [K13424]
  130795049: LOW QUALITY PROTEIN: probable WRKY transcription factor 33 [K13424]
  130770041: WRKY transcription factor WRKY24-like [K13424]
  130795750: WRKY transcription factor WRKY24-like [K13424]
  130765003: WRKY transcription factor 22-like [K13425]
  130752400: WRKY transcription factor 22-like [K13425]
  130752478: probable WRKY transcription factor 27 [K13425]
  130792543: WRKY transcription factor 22-like [K13425]
  130781819: WRKY transcription factor 22-like [K13425]
  130782510: WRKY transcription factor 22-like [K13425]
  130782575: WRKY transcription factor 22-like [K13425]
  130756971: probable WRKY transcription factor 27 [K13425]
  130759136: WRKY transcription factor 22-like [K13425]
  130759449: WRKY transcription factor 22-like [K13425]
  WRKY29 (130792855): probable WRKY transcription factor 29 [K13426]
  130794412: WRKY transcription factor 22-like [K13426]
  130766978: glycerol kinase-like [K00864; EC 2.7.1.30]
  130796354: glycerol kinase-like [K00864; EC 2.7.1.30]
  130786032: pathogenesis-related leaf protein 6-like [K13449]
  130778491: pathogenesis-related leaf protein 4-like [K13449]
  130780118: pathogenesis-related leaf protein 4-like [K13449]
  130754356: basic form of pathogenesis-related protein 1-like [K13449]
  130754389: basic form of pathogenesis-related protein 1-like [K13449]
  130780419: basic form of pathogenesis-related protein 1-like [K13449]
  130780439: pathogenesis-related leaf protein 6-like [K13449]
  130773924: pathogenesis-related genes transcriptional activator PTI5-like [K13433]
  130752462: pathogenesis-related genes transcriptional activator PTI5-like [K13433]
  130782036: pathogenesis-related genes transcriptional activator PTI5-like [K13433]
  130794408: pathogenesis-related genes transcriptional activator PTI5-like [K13433]
  130759970: pathogenesis-related genes transcriptional activator PTI5-like [K13433]
  130759971: pathogenesis-related genes transcriptional activator PTI5-like [K13433]
  130794960: pathogenesis-related genes transcriptional activator PTI6-like [K13434]
  130770909: LOW QUALITY PROTEIN: pathogenesis-related genes transcriptional activator PTI6-like [K13434]
  130775155: PTI1-like tyrosine-protein kinase 3 [K13436; EC 2.7.11.1]
  130764338: pto-interacting protein 1 [K13436; EC 2.7.11.1]
  130751303: pto-interacting protein 1-like [K13436; EC 2.7.11.1]
  130783449: PTI1-like tyrosine-protein kinase 1 isoform X1 [K13436; EC 2.7.11.1]
  130770872: pto-interacting protein 1-like isoform X1 [K13436; EC 2.7.11.1]
  130760166: pto-interacting protein 1-like [K13436; EC 2.7.11.1]
  130791164: RPM1-interacting protein 4-like [K13456]
  130794205: RPM1-interacting protein 4-like [K13456]
  130782254: uncharacterized protein LOC130782254 [K13456]
  130782257: uncharacterized protein LOC130782257 [K13456]
  130794945: RPM1-interacting protein 4-like [K13456]
  130769820: RPM1-interacting protein 4-like [K13456]
  130769862: RPM1-interacting protein 4-like [K13456]
  130760542: LOW QUALITY PROTEIN: disease resistance protein RPM1-like [K13457]
  130786406: disease resistance protein RPM1-like [K13457]
  130765404: LOW QUALITY PROTEIN: disease resistance protein RPM1-like [K13457]
  130765594: disease resistance protein RPM1-like isoform X1 [K13457]
  130765841: disease resistance protein RPM1-like [K13457]
  130765843: disease resistance protein RPM1-like [K13457]
  130765844: disease resistance protein RPM1-like [K13457]
  130765845: disease resistance protein RPM1-like [K13457]
  130765846: disease resistance protein RPM1-like [K13457]
  130765847: disease resistance protein PIK6-NP-like [K13457]
  130765848: disease resistance protein RPM1-like [K13457]
  130753043: disease resistance protein RPM1-like [K13457]
  130766181: disease resistance protein RPM1-like [K13457]
  130766183: disease resistance protein RPM1-like [K13457]
  130766184: disease resistance protein RPM1-like [K13457]
  130753981: disease resistance protein RPM1-like [K13457]
  130753982: disease resistance protein RPM1-like [K13457]
  130782001: disease resistance protein RPM1-like [K13457]
  130756305: LOW QUALITY PROTEIN: disease resistance protein RPM1-like [K13457]
  130756902: disease resistance protein RPM1-like [K13457]
  130795614: disease resistance protein RPM1-like [K13457]
  130783866: disease resistance protein RPM1-like [K13457]
  130783927: LOW QUALITY PROTEIN: disease resistance protein RPM1-like [K13457]
  130760173: disease resistance protein RPM1-like [K13457]
  130762129: cysteine and histidine-rich domain-containing protein RAR1-like isoform X1 [K13458]
  130791774: cysteine and histidine-rich domain-containing protein RAR1-like isoform X1 [K13458]
  130791308: protein SGT1 homolog B-like [K12795]
  130766058: protein SGT1 homolog B-like isoform X1 [K12795]
  130795309: protein SGT1 homolog B-like [K12795]
  130776051: endoplasmin homolog [K09487]
  130750829: heat shock protein 90-6, mitochondrial-like isoform X1 [K09487]
  130790268: heat shock protein 90-6, mitochondrial-like isoform X1 [K09487]
  130779657: heat shock protein 90-5, chloroplastic-like [K09487]
  130769264: heat shock protein 90-5, chloroplastic-like isoform X1 [K09487]
  130758923: endoplasmin homolog [K09487]
  130762231: heat shock cognate protein 80-like isoform X1 [K04079]
  130750880: heat shock cognate protein 80-like [K04079]
  130765532: heat shock protein 83-like [K04079]
  130753538: heat shock protein 83-like [K04079]
  130767755: LOW QUALITY PROTEIN: heat shock protein 83-like [K04079]
  130772532: LOW QUALITY PROTEIN: heat shock cognate protein 80-like [K04079]
  130763039: disease resistance protein SUMM2-like isoform X1 [K13459]
  130751664: probable disease resistance protein At4g27220 [K13459]
  130778440: probable disease resistance protein At4g27220 [K13459]
  130755657: probable disease resistance protein At1g61300 isoform X1 [K13459]
  130755663: disease resistance protein At4g27190-like isoform X1 [K13459]
  130755758: disease resistance protein RPS2-like [K13459]
  130782405: disease resistance protein RPS2-like [K13459]
  RPS2 (130784220): disease resistance protein RPS2 [K13459]
  130771372: probable disease resistance protein At4g27220 [K13459]
  130771394: probable disease resistance protein At4g27220 [K13459]
  130771407: LOW QUALITY PROTEIN: putative disease resistance protein At4g10780 [K13459]
  130771437: disease resistance protein UNI-like isoform X1 [K13459]
  130771571: probable disease resistance protein At4g27220 isoform X1 [K13459]
  130772417: disease resistance protein RFL1-like isoform X1 [K13459]
  130772418: probable disease resistance protein At4g27220 isoform X1 [K13459]
  130772419: disease resistance protein UNI-like isoform X1 [K13459]
  130772421: disease resistance protein UNI-like [K13459]
  130777676: probable serine/threonine-protein kinase PBL7 isoform X1 [K13430; EC 2.7.11.1]
  130791285: serine/threonine-protein kinase PBS1-like [K13430; EC 2.7.11.1]
  130781572: serine/threonine-protein kinase PBS1-like [K13430; EC 2.7.11.1]
  130772385: serine/threonine-protein kinase PBS1-like [K13430; EC 2.7.11.1]
  130750200: protein EDS1L-like [K18875]
  130767692: protein EDS1B-like [K18875]
  130785791: cysteine protease RD19A-like [K01373; EC 3.4.22.41]
  130775877: probable cysteine protease RD19B [K01373; EC 3.4.22.41]
  130776087: cysteine proteinase 15A-like [K01373; EC 3.4.22.41]
  130776734: cysteine protease RD19A-like [K01373; EC 3.4.22.41]
  130758537: cysteine proteinase 15A-like [K01373; EC 3.4.22.41]
  130759038: cysteine proteinase 15A-like [K01373; EC 3.4.22.41]
  130785264: cysteine protease RD19A-like isoform X1 [K01373; EC 3.4.22.41]
  130760137: probable cysteine protease RD19D [K01373; EC 3.4.22.41]
  130774066: 3-ketoacyl-CoA synthase 6-like [K15397; EC 2.3.1.199]
  130786847: 3-ketoacyl-CoA synthase 4-like [K15397; EC 2.3.1.199]
  130787109: 3-ketoacyl-CoA synthase 10-like [K15397; EC 2.3.1.199]
  130761913: 3-ketoacyl-CoA synthase 12-like [K15397; EC 2.3.1.199]
  130788074: 3-ketoacyl-CoA synthase 4-like [K15397; EC 2.3.1.199]
  130788349: 3-ketoacyl-CoA synthase 11-like [K15397; EC 2.3.1.199]
  130775625: 3-ketoacyl-CoA synthase 6-like [K15397; EC 2.3.1.199]
  130788560: 3-ketoacyl-CoA synthase 4-like [K15397; EC 2.3.1.199]
  130763587: 3-ketoacyl-CoA synthase 19-like [K15397; EC 2.3.1.199]
  130763682: 3-ketoacyl-CoA synthase 11-like [K15397; EC 2.3.1.199]
  130790517: 3-ketoacyl-CoA synthase 12-like [K15397; EC 2.3.1.199]
  KCS7 (130778626): 3-ketoacyl-CoA synthase 7 [K15397; EC 2.3.1.199]
  130752590: 3-ketoacyl-CoA synthase 6-like [K15397; EC 2.3.1.199]
  130765413: 3-ketoacyl-CoA synthase 6-like [K15397; EC 2.3.1.199]
  130765624: 3-ketoacyl-CoA synthase 11-like [K15397; EC 2.3.1.199]
  130753392: 3-ketoacyl-CoA synthase 19-like [K15397; EC 2.3.1.199]
  130766472: 3-ketoacyl-CoA synthase 3-like [K15397; EC 2.3.1.199]
  130779868: 3-ketoacyl-CoA synthase 4-like [K15397; EC 2.3.1.199]
  KCS1 (130753925): 3-ketoacyl-CoA synthase 1 [K15397; EC 2.3.1.199]
  130756125: 3-ketoacyl-CoA synthase 10-like [K15397; EC 2.3.1.199]
  130768657: 3-ketoacyl-CoA synthase 6-like [K15397; EC 2.3.1.199]
  130781863: 3-ketoacyl-CoA synthase 15 [K15397; EC 2.3.1.199]
  130782374: LOW QUALITY PROTEIN: 3-ketoacyl-CoA synthase 1-like [K15397; EC 2.3.1.199]
  130756434: 3-ketoacyl-CoA synthase 11-like [K15397; EC 2.3.1.199]
  130770060: 3-ketoacyl-CoA synthase 12-like [K15397; EC 2.3.1.199]
  130771458: probable 3-ketoacyl-CoA synthase 21 [K15397; EC 2.3.1.199]
  130785659: 3-ketoacyl-CoA synthase 4-like [K15397; EC 2.3.1.199]
  130762795: probable WRKY transcription factor 2 [K18835]
  130771978: probable WRKY transcription factor 2 [K18835]
  130760690: receptor-like protein EIX2 [K13466]
  130759996: receptor-like protein EIX1 [K13466]
  130760072: receptor-like protein EIX1 [K13466]
  130760310: receptor-like protein EIX2 [K13466]
  130790207: lysM domain receptor-like kinase 3 [K13429]
  130751278: lysM domain receptor-like kinase 3 [K13429]
  130753146: lysM domain receptor-like kinase 3 isoform X1 [K13429]

Compounds on the reference map, across all species
Hydrogen peroxide; Calcium cation; Nitric oxide; Superoxide; Hydroxyl radical

The pathway described above: Plant-pathogen interaction - Actinidia eriantha (wild kiwifruit)
KEGG pathway aew04626
Class: Organismal Systems > Environmental adaptation

Plants lack animal-like adaptive immunity mechanisms, and therefore have evolved a specific system with multiple layers against invading pathogens. The primary response includes the perception of pathogens by cell-surface pattern-recognition receptors (PRRs) and is referred to as PAMP-triggered immunity (PTI). Activation of FLS2 and EFR triggers MAPK signaling pathway that activates defense genes for antimictobial compounds. The increase in the cytosolic Ca2+ concentration is also a regulator for production of reactive oxygen species and localized programmed cell death/hypersensitive response. The secondary response is called effector-triggered immunity (ETI). Pathogens can acquire the ability to suppress PTI by directly injecting effector proteins into the plant cell through secretion systems. In addition, pathogens can manipulate plant hormone signaling pathways to evade host immune responses using coronatine toxin. Some plants possess specific intracellular surveillance proteins (R proteins) to monitor the presence of pathogen virulence proteins. This ETI occurs with localized programmed cell death to arrest pathogen growth, resulting in cultivar-specific disease resistance.

Related pathways
  Endocytosis
